Beta-carotene biosynthesis in Umbelopsis vinacea

Class: Carotenoid biosynthesis. Proteins placed by automatic annotation (unreviewed entries).

Member: lycopene beta-cyclase (EC 5.5.1.19); 15-cis-phytoene synthase (EC 2.5.1.32). Genes: INT44_002295 (A0A8H7Q3L5)
  all-trans-lycopene = gamma-carotene [RHEA:32219]
  gamma-carotene = all-trans-beta-carotene [RHEA:32239]
  2 (2E,6E,10E)-geranylgeranyl diphosphate = 15-cis-phytoene + 2 diphosphate [RHEA:34475]
